One subsystem of Gut microbiome atlas model msp_1037, a genome-scale metabolic model of unclassified Clostridiales 2 (metagenomic species pangenome msp_1037): 11 reactions.
The model file names no subsystems; reactions are grouped by the subsystem or pathway that their identifiers have in BiGG, VMH, KEGG or MetaCyc, so a group may be only a fragment of its pathway.

1. 5'-deoxy-5-fluorocytidine aminohydrolase, EC 3.5.4.5
   NH3 + Doxifluridine → H2O + H+ + 5'-Deoxy-5-fluorocytidine  (cytosol)

2. 5-fluorouridine:phosphate alpha-D-ribosyltransferase, EC 2.4.2.3
   Ribose 1-phosphate + 5-FU ⇌ Phosphate + H+ + 5-Fluorouridine  (cytosol)

3. ATP:5-fluorouridine 5'-phosphotransferase, EC 2.7.1.48
   ATP + 5-Fluorouridine ⇌ ADP + 5-Fluorouridine monophosphate  (cytosol)

4. 5-fluorouridine monophosphate:diphosphate, EC 2.4.2.10
   PRPP + 5-FU → PPi + 5-Fluorouridine monophosphate  (cytosol)

5. ATP:5-fluorodeoxyuridine 5'-phosphotransferase, EC 2.7.1.21
   ATP + Floxuridine → ADP + 5-Fluorodeoxyuridine monophosphate  (cytosol)

6. 6-thioinosine 5'-monophosphate:diphosphate, EC 2.4.2.8
   PRPP + Mercaptopurine ⇌ PPi + 6-Thioinosine 5'-monophosphate  (cytosol)

7. 6-thioinosine 5'-monophosphate:NAD+ oxidoreductase, EC 1.1.1.205
   H2O + NAD + 6-Thioinosine 5'-monophosphate ⇌ NADH + H+ + 6-Thioxanthine 5'-monophosphate  (cytosol)

8. 6-methylthiopurine 5'-monophosphate ribonucleotide:diphosphate, EC 2.4.2.8
   PRPP + 6-Methylmercaptopurine → PPi + 6-Methylthioinosine-5'-monophosphate  (cytosol)

9. 6-thioguanosine monophosphate:diphosphate, EC 2.4.2.8
   PRPP + Thioguanine ⇌ PPi + 6-Thioguanosine monophosphate  (cytosol)

10. 6-thioxanthine 5'-monophosphate:L-glutamine amido-ligase, EC 6.3.5.2
   PPi + AMP + L-Glutamate + H+ + 6-Thioguanosine monophosphate → H2O + ATP + L-Glutamine + 6-Thioxanthine 5'-monophosphate  (cytosol)

11. SN38 glucuronide glucuronosohydrolase, EC 3.2.1.31
   H2O + SN-38G → Glucuronate + SN-38  (cytosol)

Subsystem: Drug metabolism - other enzymes